Organism: Handroanthus impetiginosus. Proteins placed by automatic annotation (unreviewed entries).

Member: molybdopterin synthase (EC 2.8.1.12). Genes: CDL12_21321 (A0A2G9GLE7), CDL12_21322 (A0A2G9GLJ1)
  2 [molybdopterin-synthase sulfur-carrier protein]-C-terminal-Gly-aminoethanethioate + cyclic pyranopterin phosphate + H2O = molybdopterin + 2 [molybdopterin-synthase sulfur-carrier protein]-C-terminal Gly-Gly + 2 H(+) [RHEA:26333]
Member: molybdopterin molybdotransferase (EC 2.10.1.1); molybdopterin adenylyltransferase (EC 2.7.7.75). Genes: CDL12_21325 (A0A2G9GLD9)
  adenylyl-molybdopterin + molybdate = Mo-molybdopterin + AMP + H(+) [RHEA:35047]
  molybdopterin + ATP + H(+) = adenylyl-molybdopterin + diphosphate [RHEA:31331]
Member: molybdopterin-synthase adenylyltransferase (EC 2.7.7.80); molybdopterin synthase sulfurtransferase (EC 2.8.1.11). Genes: MOCS3 (CDL12_13367, A0A2G9H9P6)
  [molybdopterin-synthase sulfur-carrier protein]-C-terminal Gly-Gly + ATP + H(+) = [molybdopterin-synthase sulfur-carrier protein]-C-terminal Gly-Gly-AMP + diphosphate [RHEA:43616]
  [molybdopterin-synthase sulfur-carrier protein]-C-terminal Gly-Gly-AMP + S-sulfanyl-L-cysteinyl-[cysteine desulfurase] + AH2 = [molybdopterin-synthase sulfur-carrier protein]-C-terminal-Gly-aminoethanethioate + L-cysteinyl-[cysteine desulfurase] + A + AMP + 2 H(+) [RHEA:48612]
Member: cyclic pyranopterin monophosphate synthase (EC 4.6.1.17). Genes: CDL12_15009 (A0A2G9H4G3)
  (8S)-3',8-cyclo-7,8-dihydroguanosine 5'-triphosphate = cyclic pyranopterin phosphate + diphosphate [RHEA:49580]
Member: cyclic pyranopterin monophosphate synthase (EC 4.6.1.17); GTP 3',8-cyclase (EC 4.1.99.22). Genes: CDL12_21569 (A0A2G9GKP5)
  (8S)-3',8-cyclo-7,8-dihydroguanosine 5'-triphosphate = cyclic pyranopterin phosphate + diphosphate [RHEA:49580]
  GTP + AH2 + S-adenosyl-L-methionine = (8S)-3',8-cyclo-7,8-dihydroguanosine 5'-triphosphate + 5'-deoxyadenosine + L-methionine + A + H(+) [RHEA:49576]
Other members. Genes: CDL12_04961 (A0A2G9H280)

Pathway: molybdopterin biosynthesis (cofactor biosynthesis) in Handroanthus impetiginosus.
